Acetyl-CoA biosynthesis in Gordonia otitidis NBRC 100426

Class: Metabolic intermediate biosynthesis. Proteins placed by automatic annotation (unreviewed entries).

Sub-pathway: acetyl-CoA from acetate
Step 1 of 2: acetate kinase (EC 2.7.2.1). Genes: ackA (GOOTI_082_00090, H5TJX1)
  acetate + ATP = acetyl phosphate + ADP [RHEA:11352]
Step 2 of 2: phosphate acetyltransferase (EC 2.3.1.8). Genes: pta (GOOTI_082_00080, H5TJX0)
  acetyl-CoA + phosphate = acetyl phosphate + CoA [RHEA:19521]
